Organism: Setaria viridis
Source: MapMan bin assignment (PLAZA 5.0)

Genes assigned to this bin (1):
- LOC117843877 (reactive Intermediate Deaminase A, chloroplastic)

MapMan bin: Amino acid metabolism > biosynthesis > aspartate family > aspartate-derived amino acids > isoleucine > threonine reactive imine intermediate deaminase (RidA)
Identifier: 4.1.2.2.8.1
Parent bin: Amino acid metabolism > biosynthesis > aspartate family > aspartate-derived amino acids > isoleucine
